Glycolysis in Rubidibacter lacunae KORDI 51-2

Class: Carbohydrate degradation. Proteins placed by automatic annotation (unreviewed entries).

Sub-pathway: D-glyceraldehyde 3-phosphate and glycerone phosphate from D-glucose
Step 2 of 4: glucose-6-phosphate isomerase (EC 5.3.1.9). Genes: pgi (KR51_00036000, U5DJN3)
  alpha-D-glucose 6-phosphate = beta-D-fructose 6-phosphate [RHEA:11816]
Step 3 of 4: 6-phosphofructokinase (EC 2.7.1.11). Genes: pfkA (KR51_00034100, U5DFU5)
  beta-D-fructose 6-phosphate + ATP = beta-D-fructose 1,6-bisphosphate + ADP + H(+) [RHEA:16109]
Step 4 of 4: fructose-bisphosphate aldolase (EC 4.1.2.13). Genes: KR51_00001880 (U5DEF6), KR51_00016590 (U5DJD7)
  beta-D-fructose 1,6-bisphosphate = D-glyceraldehyde 3-phosphate + dihydroxyacetone phosphate [RHEA:14729]

Sub-pathway: D-glyceraldehyde 3-phosphate from glycerone phosphate
Step 1 of 1: triose-phosphate isomerase (EC 5.3.1.1). Genes: tpiA (KR51_00022490, U5DHS0)
  D-glyceraldehyde 3-phosphate = dihydroxyacetone phosphate [RHEA:18585]

Sub-pathway: pyruvate from D-glyceraldehyde 3-phosphate
Step 2 of 5: phosphoglycerate kinase (EC 2.7.2.3). Genes: pgk (KR51_00008300, U5DNS2)
  (2R)-3-phosphoglycerate + ATP = (2R)-3-phospho-glyceroyl phosphate + ADP [RHEA:14801]
Step 3 of 5: phosphoglycerate mutase (2,3-diphosphoglycerate-dependent) (EC 5.4.2.11); phosphoglycerate mutase (2,3-diphosphoglycerate-independent) (EC 5.4.2.12). Genes: gpmI (KR51_00006980, U5DLT0)
  (2R)-2-phosphoglycerate = (2R)-3-phosphoglycerate [RHEA:15901]
Step 4 of 5: phosphopyruvate hydratase (EC 4.2.1.11). Genes: eno (KR51_00013580, U5DN29)
  (2R)-2-phosphoglycerate = phosphoenolpyruvate + H2O [RHEA:10164]
Step 5 of 5: pyruvate kinase (EC 2.7.1.40). Genes: KR51_00003670 (U5DN08), KR51_00018680 (U5DPM5)
  pyruvate + ATP = phosphoenolpyruvate + ADP + H(+) [RHEA:18157]
